# RNA processing > RNA 3'-end processing

Organism: Actinidia chinensis
Source: MapMan bin assignment (PLAZA 5.0)

RNA processing > RNA 3'-end processing > mRNA polyadenylation (61):
Actinidia00514 Actinidia01217 Actinidia01218 Actinidia01371 Actinidia02147 Actinidia02884 Actinidia04285 Actinidia04611 Actinidia04809 Actinidia05010 Actinidia05528 Actinidia06070 Actinidia06245 Actinidia06465 Actinidia06835 Actinidia08113 Actinidia09008 Actinidia09063 Actinidia09194 Actinidia10006 Actinidia10165 Actinidia10402 Actinidia11583 Actinidia13624 Actinidia14412
Actinidia16021 Actinidia18472 Actinidia18931 Actinidia19601 Actinidia21719 Actinidia23546 Actinidia23573 Actinidia24638 Actinidia25041 Actinidia25881 Actinidia26158 Actinidia26938 Actinidia26939 Actinidia27487 Actinidia27702 Actinidia28045 Actinidia28851 Actinidia29646 Actinidia30294 Actinidia30409 Actinidia31389 Actinidia31565 Actinidia31654 Actinidia31760 Actinidia32368
Actinidia32865 Actinidia33386 Actinidia33633 Actinidia34107 Actinidia34125 Actinidia34126 Actinidia35090 Actinidia36625 Actinidia37458 Actinidia38459 Actinidia39133

RNA processing > RNA 3'-end processing > snRNA maturation (6):
- Actinidia06260
- Actinidia06465
- Actinidia06954
- Actinidia07601
- Actinidia11549
- Actinidia26158

Identifier: 16.3
Parent bin: RNA processing
Child terms with annotated genes: RNA processing > RNA 3'-end processing > mRNA polyadenylation (61); RNA processing > RNA 3'-end processing > snRNA maturation (6)
